MapMan bin: Solute transport > carrier-mediated transport > APC superfamily > potassium cation transporter (HAK/KUP/KT)
Species: Lotus japonicus
Database: MapMan bin assignment (PLAZA 5.0)
Identifier: 24.2.3.11
Parent bin: Solute transport > carrier-mediated transport > APC superfamily

Genes assigned to this bin (18):
- Lj4g0010420
- Lj4g0009698
- LjContig00141g0014348
- Lj4g0002544
- Lj2g0020007
- Lj3g0015015
- Lj1g0002721
- Lj4g0021240
- Lj6g0019623
- Lj2g0022685
- Lj2g0023782
- Lj4g0009035
- Lj2g0019024
- Lj4g0018912
- Lj6g0018928
- Lj4g0005927
- Lj2g0017640
- Lj1g0026335
